Pentose and glucuronate interconversions in Penicillium steckii
Subsystem of Psteckii (Penicillium-GEMs), a genome-scale metabolic model of Penicillium steckii. It holds 3 reactions and 3 genes.
The model file names no subsystems; reactions are grouped by the subsystem or pathway that their identifiers have in BiGG, VMH, KEGG or MetaCyc, so a group may be only a fragment of its pathway.

1. no name RXN-7971
   D-arabitol + NADP+ ⇌ H+ + NADPH + D-xylulose  (CCO-CYTOSOL)
   Genes: PENSP13T00000010353 or PENSP13T00000003530

2. no name ENZRXN-17738
   H+ + NADH + aldehydo-D-galacturonate → aldehydo-L-galactonate + NAD+  (CCO-CYTOSOL)
   Genes: PENSP13T00000004524

3. no name RXN-7972
   NADP+ + D-arabitol ⇌ H+ + D-ribulose + NADPH  (CCO-CYTOSOL)
   Genes: PENSP13T00000003530

Genes: PENSP13T00000010353, PENSP13T00000003530, PENSP13T00000004524